Acylcarnitine 5-Methylnonanoylcarnitine (SMP0123580, PW125036)

Organism: Homo sapiens
Category: Metabolic

Description:
5-Methylnonanoylcarnitine is an acylcarnitine. The general role of acylcarnitines is to transport acyl-groups, organic acids and fatty acids, from the cytoplasm into the mitochondria so that they can be broken down to produce energy. As part of this process, 5-methylnonanoic acid is first transported into the cell via the long-chain fatty acid transport protein 1 (FATP1). Once inside the cell it undergoes a reaction to form an acyl-CoA derivative called 5-methylnonanoyl-CoA. This reaction is facilitated by the long-chain fatty-acid CoA ligase 1 protein, which adds a CoA moiety to appropriate acyl groups. Many acyl-CoA groups will then further react with other zwitterionic compounds such as carnitine (to form acylcarnitines) and amino acids (to form acyl amides). The carnitine needed to form acylcarnitines inside the cell is transported into the cell by the organic cation/carnitine transporter 2. In forming an acylcarnitine derivative, 5-methylnonanoyl-CoA reacts with L-carnitine to form 5-methylnonanoylcarnitine. This reaction is catalyzed by carnitine O-palmitoyltransferase. This enzyme resides in the mitochondrial outer membrane. While this reaction takes place, the 5-methylnonanoylcarnitine is moved into the mitochondrial intermembrane space. Following the reaction, the newly synthesized acylcarnitine is transported into the mitochondrial matrix by a mitochondrial carnitine/acylcarnitine carrier protein found in the mitochondrial inner membrane. Once in the matrix, 5-methylnonanoylcarnitine can react with the carnitine O-palmitoyltransferase 2 enzyme found in the mitochondrial inner membrane to once again form 5-methylnonanoyl-CoA and L-carnitine. 5-Methylnonanoyl-CoA then enters into the mitochondrial beta-oxidation pathway to form aceytl-CoA. Acetyl-CoA can go on to enter the TCA cycle, or it can react with L-carnitine to form L-acetylcarnitine in a reaction catalyzed by Carnitine O-acetyltransferase. This reaction can occur in both directions, and L-acetylcarnitine and CoA can react to form acetyl-CoA and L-carnitine in certain circumstances. Finally, acetyl-CoA in the cytosol can be catalyzed by acetyl-CoA carboxylase 1 to form malonyl-CoA, which inhibits the action of carnitine O-palmitoyltransferase 1, thereby preventing 5-methylnonanoylcarnitine from forming and thereby preventing it from being transported into the mitochondria.

Proteins:
Carnitine O-palmitoyltransferase 1, liver isoform (CPT1A, P50416); Long-chain fatty acid transport protein 1 (SLC27A1, Q6PCB7); Mitochondrial carnitine/acylcarnitine carrier protein (SLC25A20, O43772); Long-chain-fatty-acid--CoA ligase 1 (ACSL1, P33121); Acetyl-CoA carboxylase 1 (ACACA, Q13085); Malonyl-CoA decarboxylase, mitochondrial (MLYCD, O95822); Carnitine O-palmitoyltransferase 2, mitochondrial (CPT2, P23786); Carnitine O-acetyltransferase (CRAT, P43155); Transporter

Genes in the diagram:
SLC22A5

Compounds and other labels in the diagram:
Acetyl-CoA; Adenosine monophosphate; Adenosine triphosphate; Biotin; Carbon dioxide; Coenzyme A; Fatty Acids; L-Acetylcarnitine; L-Carnitine; Magnesium; Malonyl-CoA; Manganese; Pyrophosphate

Reactions among these elements:
1. Malonyl-CoA => Acetyl-CoA + Carbon dioxide; catalyst: Malonyl-CoA decarboxylase, mitochondrial (MLYCD)
2. Acetyl-CoA + L-Carnitine <=> L-Acetylcarnitine + Coenzyme A; catalyst: Carnitine O-acetyltransferase (CRAT)
3. L-Acetylcarnitine + L-Carnitine => Acetyl-CoA + Coenzyme A; catalyst: Carnitine O-acetyltransferase (CRAT)
4. Acetyl-CoA => Malonyl-CoA; catalyst: Acetyl-CoA carboxylase 1 (ACACA)

References:
PMID 1607358, PMID 8584017, PMID 14702039, PMID 12189492, PMID 7892212